Glycine biosynthesis in Haloferax denitrificans ATCC 35960

Class: Amino-acid biosynthesis. Proteins placed by automatic annotation (unreviewed entries).

Sub-pathway: glycine from L-serine
Step 1 of 1: glycine hydroxymethyltransferase (EC 2.1.2.1). Genes: glyA (C438_10523, M0J6Y9), glyA (C438_06357, M0JD73)
  (6R)-5,10-methylene-5,6,7,8-tetrahydrofolate + glycine + H2O = (6S)-5,6,7,8-tetrahydrofolate + L-serine [RHEA:15481]
